Organism: Zoysia japonica ssp. nagirizaki
Source: MapMan bin assignment (PLAZA 5.0)

Genes assigned to this bin (2):
- Zjn_sc00029.1.g00470.1.sm.mkhc
- Zjn_sc00027.1.g01150.1.sm.mkhc

MapMan bin: Amino acid metabolism > biosynthesis > pyruvate family > pyruvate-derived amino acids > ketol-acid reductoisomerase
Identifier: 4.1.3.2.2
Parent bin: Amino acid metabolism > biosynthesis > pyruvate family > pyruvate-derived amino acids
